CMP-3-deoxy-D-manno-octulosonate biosynthesis

Organism: Ruegeria pomeroyi DSS-3
Source: RPOM246200Cyc 24.0 (computationally predicted pathway/genome database)

Identifier: PWY-1269
Synonyms: CMP-Kdo biosynthesis I
Pathway class: CMP-3-deoxy-D-manno-octulosonate Biosynthesis
Part of: superpathway of (Kdo)2-lipid A biosynthesis
Linked pathways: CMP-3-deoxy-β-D-manno-octulosonate -> Kdo transfer to lipid IVA I
Evidence: computational

Reactions in order:
1. D-ribulose 5-phosphate => aldehydo-D-arabinose 5-phosphate (EC 5.3.1.13; DARAB5PISOM-RXN)
   enzyme: arabinose-5-phosphate isomerase, encoded by SPO_RS00415
2. aldehydo-D-arabinose 5-phosphate <=> D-arabinofuranose 5-phosphate (RXN-16804; spontaneous)
3. D-arabinofuranose 5-phosphate + H2O + phosphoenolpyruvate => 3-deoxy-D-manno-octulosonate 8-phosphate + phosphate (EC 2.5.1.55; KDO-8PSYNTH-RXN)
   enzyme: 2-dehydro-3-deoxyphosphooctonate aldolase, encoded by SPO_RS02285
   enzyme: 3-deoxy-8-phosphooctulonate synthase, encoded by SPO_RS04755
4. 3-deoxy-D-manno-octulosonate 8-phosphate + H2O => 3-deoxy-α-D-manno-2-octulosonate + phosphate (EC 3.1.3.45; KDO-8PPHOSPHAT-RXN)
   no enzyme is linked to this step in the database
5. 3-deoxy-α-D-manno-2-octulosonate + CTP => CMP-3-deoxy-β-D-manno-octulosonate + diphosphate (EC 2.7.7.38; CPM-KDOSYNTH-RXN)
   enzyme: 3-deoxy-manno-octulosonate cytidylyltransferase, encoded by SPO_RS00190

Genes (4): SPO_RS00415, SPO_RS02285, SPO_RS04755, SPO_RS00190
